# Mismatch repair - Candidatus Nitrosymbiomonas proteolyticus
KEGG pathway npy03430
Organism: Candidatus Nitrosymbiomonas proteolyticus (Prokaryotes > Bacteria > Armatimonadota > Nitrosymbiomonas)
Projected from a reference pathway through KEGG orthologs, so not all of it need apply to this organism.
Class: Genetic Information Processing > Replication and repair

DNA mismatch repair (MMR) is a highly conserved biological pathway that plays a key role in maintaining genomic stability. MMR corrects DNA mismatches generated during DNA replication, thereby preventing mutations from becoming permanent in dividing cells. MMR also suppresses homologous recombination and was recently shown to play a role in DNA damage signaling. Defects in MMR are associated with genome-wide instability, predisposition to certain types of cancer including HNPCC, resistance to certain chemotherapeutic agents, and abnormalities in meiosis and sterility in mammalian systems. The Escherichia coli MMR pathway has been extensively studied and is well characterized. In E. coli, the mismatch-activated MutS-MutL-ATP complex licenses MutH to incise the nearest unmethylated GATC sequence. UvrD and an exonuclease generate a gap. This gap is filled by pol III and DNA ligase. The GATC sites are then methylated by Dam. Several human MMR proteins have been identified based on their homology to E. coli MMR proteins. These include human homologs of MutS and MutL. Although E. coli MutS and MutL proteins are homodimers, human MutS and MutL homologs are heterodimers. The role of hemimethylated dGATC sites as a signal for strand discrimination is not conserved from E. coli to human. Human MMR is presumed to be nick-directed in vivo, and is thought to discriminate daughter and template strands using a strand-specific nick.

## Genes
* NPRO_06150: DNA mismatch repair protein MutS [K03555]
* NPRO_25350: MutS2 family protein [K07456]
* NPRO_02860: DNA mismatch repair endonuclease MutL [K03572]
* NPRO_14550: DNA helicase PcrA [K03657; EC 5.6.2.4]
* NPRO_13240: single-stranded-DNA-specific exonuclease RecJ [K07462; EC 3.1.-.-]
* NPRO_25470: single-stranded DNA-binding protein [K03111]
* NPRO_01370: DNA polymerase III subunit alpha [K02337; EC 2.7.7.7]
* NPRO_21420: DNA polymerase III subunit beta [K02338; EC 2.7.7.7]
* NPRO_01620: DNA polymerase III subunit gamma/tau [K02343; EC 2.7.7.7]
* NPRO_22720: DNA polymerase III, delta subunit [K02340; EC 2.7.7.7]
* NPRO_03320: DNA polymerase III sbuunit delta' [K02341; EC 2.7.7.7]
* NPRO_12720: DNA ligase [K01972; EC 6.5.1.2]
